Glycine biosynthesis in Nonomuraea rhodomycinica

Class: Amino-acid biosynthesis. Proteins placed by automatic annotation (unreviewed entries).

Sub-pathway: glycine from L-serine
Step 1 of 1: glycine hydroxymethyltransferase (EC 2.1.2.1). Genes: glyA (HT134_21560, A0A7Y6MDG7), glyA (HT134_30000, A0A7Y6MDX3)
  (6R)-5,10-methylene-5,6,7,8-tetrahydrofolate + glycine + H2O = (6S)-5,6,7,8-tetrahydrofolate + L-serine [RHEA:15481]
